Organism: Peteryoungia ipomoeae. Proteins placed by automatic annotation (unreviewed entries).

Sub-pathway: isocitrate from oxaloacetate
Step 1 of 2: citrate synthase (unknown stereospecificity) (EC 2.3.3.16); citrate (Si)-synthase (EC 2.3.3.1). Genes: gltA (FAA97_03290, A0A4S8P6Y4)
  oxaloacetate + acetyl-CoA + H2O = citrate + CoA + H(+) [RHEA:16845]
Step 2 of 2: aconitate hydratase (EC 4.2.1.3); 2-methylisocitrate dehydratase (EC 4.2.1.99). Genes: acnA (FAA97_12900, A0A4S8NZ46)
  citrate = D-threo-isocitrate [RHEA:10336]
  (2S,3R)-3-hydroxybutane-1,2,3-tricarboxylate = 2-methyl-cis-aconitate + H2O [RHEA:17941]

Sub-pathway: succinate from succinyl-CoA (ligase route)
Step 1 of 1: succinate--CoA ligase (ADP-forming) (EC 6.2.1.5); succinate--CoA ligase (GDP-forming) (EC 6.2.1.4). Genes: sucD (FAA97_14040, A0A4S8P3X7)
  succinate + ATP + CoA = succinyl-CoA + ADP + phosphate [RHEA:17661]
  GTP + succinate + CoA = succinyl-CoA + GDP + phosphate [RHEA:22120]
Step 1 of 1: succinate--CoA ligase (ADP-forming) (EC 6.2.1.5); succinate--CoA ligase (GDP-forming) (EC 6.2.1.4); malate--CoA ligase (EC 6.2.1.9). Genes: sucC (FAA97_14035, A0A4S8NY16)
  succinate + ATP + CoA = succinyl-CoA + ADP + phosphate [RHEA:17661]
  GTP + succinate + CoA = succinyl-CoA + GDP + phosphate [RHEA:22120]
  (S)-malate + ATP + CoA = (S)-malyl-CoA + ADP + phosphate [RHEA:26193]

Sub-pathway: fumarate from succinate (eukaryal route)
Step 1 of 1: succinate dehydrogenase (EC 1.3.5.1). Genes: FAA97_14010 (A0A4S8NXI7), FAA97_14015 (A0A4S8P3S5)
  a quinone + succinate = fumarate + a quinol [RHEA:40523]

Sub-pathway: (S)-malate from fumarate
Step 1 of 1: fumarate hydratase (EC 4.2.1.2). Genes: fumC (FAA97_01665, A0A4S8PA73)
  (S)-malate = fumarate + H2O [RHEA:12460]

Not placed at a step:
Other members. Genes: FAA97_20730 (A0A4S8NT42), sdhD (FAA97_14005, A0A4S8P153)

Pathway: tricarboxylic acid cycle (carbohydrate metabolism) in Peteryoungia ipomoeae.
